Menaquinone biosynthesis in Polymorphobacter megasporae PAMC 29362

Genome GCF_018982885.2 (Alphaproteobacteria); 4 of 12 orthologous groups present.

- MenH, 2-succinyl-6-hydroxy-2,4-cyclohexadiene-1-carboxylate synthase (COG0596; EC 4.2.99.20): KTC28_RS00580 (WP_216708949.1, 261 aa), KTC28_RS01475 (WP_216710149.1, 321 aa), KTC28_RS02040 (WP_216711397.1, 286 aa), KTC28_RS02135 (WP_216711263.1, 332 aa), KTC28_RS02245 (WP_216710449.1, 299 aa), KTC28_RS02255 (WP_216710447.1, 333 aa), KTC28_RS02260 (WP_216710446.1, 263 aa), KTC28_RS02270 (WP_216710444.1, 385 aa), KTC28_RS02335 (WP_216710434.1, 380 aa), KTC28_RS02385 (WP_216710425.1, 291 aa), KTC28_RS04335 (WP_216710315.1, 286 aa), KTC28_RS04590 (WP_216710064.1, 303 aa), KTC28_RS05860 (WP_216709504.1, 244 aa), KTC28_RS06035 (WP_216709475.1, 305 aa), KTC28_RS08220 (WP_216708453.1, 272 aa), KTC28_RS09515 (WP_216708682.1, 290 aa), KTC28_RS10555 (WP_216710811.1, 380 aa), KTC28_RS11350 (WP_216710676.1, 275 aa), KTC28_RS12020 (WP_255601972.1, 245 aa), KTC28_RS12780 (WP_216707545.1, 276 aa), KTC28_RS13225 (WP_216707616.1, 308 aa), KTC28_RS15305 (WP_255602070.1, 334 aa), KTC28_RS15480 (WP_216708027.1, 318 aa), KTC28_RS15820 (WP_216708080.1, 286 aa), KTC28_RS17040 (WP_216709367.1, 287 aa), KTC28_RS18165 (WP_216709092.1, 284 aa), KTC28_RS18300 (WP_216709069.1, 278 aa), KTC28_RS18645 (WP_216710638.1, 264 aa), KTC28_RS20980 (WP_216711440.1, 383 aa), KTC28_RS21075 (WP_216711603.1, 318 aa), KTC28_RS21865 (WP_216711231.1, 322 aa), KTC28_RS21875 (WP_216711246.1, 274 aa), KTC28_RS21920 (WP_216711240.1, 261 aa), KTC28_RS22315 (WP_216711095.1, 322 aa), KTC28_RS22325 (WP_216711133.1, 274 aa), KTC28_RS22370 (WP_216711134.1, 246 aa)
- MenE/FadK, O-succinylbenzoic acid-CoA ligase (COG0318; EC 6.2.1.26): KTC28_RS01285 (WP_216710115.1, 579 aa), KTC28_RS03135 (WP_216709685.1, 593 aa), KTC28_RS03165 (WP_216709691.1, 558 aa), KTC28_RS05185 (WP_216710567.1, 579 aa), KTC28_RS07120 (WP_216708265.1, 1322 aa), KTC28_RS10655 (WP_255601917.1, 583 aa), KTC28_RS13775 (WP_216707712.1, 523 aa), KTC28_RS14230 (WP_216707798.1, 539 aa), KTC28_RS17105 (WP_216709276.1, 509 aa)
- FadM, 1,4-dihydroxy-2-naphthoyl-CoA hydrolase (COG0824; EC 3.1.2.28): KTC28_RS05265 (WP_216710551.1, 143 aa), KTC28_RS08800 (WP_216708552.1, 145 aa), KTC28_RS09060 (WP_216708601.1, 149 aa)
- MtnN, Futalosine hydrolase (COG0775; EC 3.2.2.26): KTC28_RS03220 (WP_216709702.1, 482 aa), KTC28_RS15760 (WP_216708071.1, 196 aa)
Not found in this genome: MenF (COG1169), MenD (COG1165), MenC (COG1441), MenB (COG0447), MenA (COG1575), MqnA (COG1427), Add (COG1816), MqnD (COG2107)
